Butanoate metabolism in Paeniclostridium sordellii W2948
Subsystem of AGORA2 Paeniclostridium sordellii W2948, a genome-scale metabolic model of Paeniclostridium sordellii W2948, version 2.01. It holds 7 reactions and 5 genes.
Reactions are grouped by the subsystem they have in other AGORA2 strains.

1. (S)-3-Hydroxybutanoyl-coa[c] 3-epimerase (3HBCOAE), EC 5.1.2.3
   (S)-3-hydroxybutanoyl-CoA(4-) ⇌ (R)-3-hydroxybutanoyl-CoA(4-)  (cytoplasm)

2. acyl-CoA dehydrogenase (butanoyl-CoA) (ACOAD1i)
   crotonoyl-CoA(4-) + H+ + NADH → Butanoyl-CoA + NAD+  (cytoplasm)
   Genes: Paeniclostridium_sordellii_W2948__.RAST.CDS.3020

3. Conversion of crotonoyl-CoA to butyryl-CoA by Bcd-Etf complex (BTCOADH)
   crotonoyl-CoA(4-) + Oxidized ferredoxin + 2 H+ + 2 NADH ⇌ Butanoyl-CoA + Reduced ferredoxin + 2 NAD+  (cytoplasm)

4. Phosphate butyryltransferase (EC 2.3.1.19) (PBUTT)
   Butanoyl-CoA + phosphate ⇌ Butanoyl phosphate + CoA  (cytoplasm)
   Genes: Paeniclostridium_sordellii_W2948__.RAST.CDS.2968 or Paeniclostridium_sordellii_W2948__.RAST.CDS.3165

5. Butyrate kinase, reversible (BUTKr), EC 2.7.2.7
   ATP + Butyrate ⇌ ADP + Butanoyl phosphate  (cytoplasm)
   Genes: Paeniclostridium_sordellii_W2948__.RAST.CDS.2166 or Paeniclostridium_sordellii_W2948__.RAST.CDS.3164

6. Ferredoxin:NAD oxidoreductase, generating a proton motive force (FDNADOX_H), EC 1.18.1.3
   Reduced ferredoxin [cytoplasm] + NAD+ [cytoplasm] ⇌ Oxidized ferredoxin [cytoplasm] + H+ [extracellular] + NADH [cytoplasm]

7. Hydroxymethylglutaryl-CoA lyase (HMGL), EC 4.1.3.4
   Hydroxymethylglutaryl-CoA → Acetoacetate + Acetyl-CoA  (cytoplasm)